Pyridoxal 5'-phosphate salvage in Brevibacterium aurantiacum

Class: Cofactor metabolism. Proteins placed by automatic annotation (unreviewed entries).

Sub-pathway: pyridoxal 5'-phosphate from pyridoxine 5'-phosphate
Step 1 of 1: pyridoxal 5'-phosphate synthase (EC 1.4.3.5). Genes: pdxH (BAUR9175_00620, A0A2A3ZI89), pdxH (FO013_00580, A0A556CPY4)
  pyridoxine 5'-phosphate + O2 = pyridoxal 5'-phosphate + H2O2 [RHEA:15149]
  pyridoxamine 5'-phosphate + O2 + H2O = pyridoxal 5'-phosphate + H2O2 + NH4(+) [RHEA:15817]
